# Solute transport > carrier-mediated transport > MOP superfamily > MATE family

Organism: Fragaria vesca
Source: MapMan bin assignment (PLAZA 5.0)

Solute transport > carrier-mediated transport > MOP superfamily > MATE family > metabolite transporter (DTX) (51):
- FvH4_6g38980
- FvH4_4g26362
- FvH4_5g16890
- FvH4_6g43220
- FvH4_7g30070
- FvH4_5g36160
- FvH4_3g02831
- FvH4_7g32860
- FvH4_1g20090
- FvH4_4g25500
- FvH4_5g31740
- FvH4_5g33670
- FvH4_7g16700
- FvH4_1g15940
- FvH4_5g30800
- FvH4_5g01490
- FvH4_1g06290
- FvH4_4g26340
- FvH4_3g20060
- FvH4_7g29000
- FvH4_7g30072
- FvH4_6g37810
- FvH4_2g40430
- FvH4_4g26361
- FvH4_4g26360
- FvH4_5g00900
- FvH4_7g30024
- FvH4_7g30730
- FvH4_4g25510
- FvH4_4g26370
- FvH4_5g36191
- FvH4_2g14370
- FvH4_7g30023
- FvH4_7g30080
- FvH4_7g14750
- FvH4_3g19700
- FvH4_6g39010
- FvH4_7g30073
- FvH4_5g36170
- FvH4_7g15820
- FvH4_7g15630
- FvH4_4g09990
- FvH4_2g12380
- FvH4_4g18550
- FvH4_3g19720
- FvH4_5g36270
- FvH4_3g02250
- FvH4_6g10060
- FvH4_3g02260
- FvH4_3g02790
- FvH4_2g26470

Solute transport > carrier-mediated transport > MOP superfamily > MATE family > metabolite transporter (EDS5) (2):
FvH4_2g10120, FvH4_2g10111

Solute transport > carrier-mediated transport > MOP superfamily > MATE family > metal-citrate complex transporter (FRD) (5):
FvH4_2g16390, FvH4_6g23370, FvH4_7g01040, FvH4_6g10700, FvH4_3g28870

Identifier: 24.2.4.1
Parent bin: Solute transport > carrier-mediated transport > MOP superfamily
Child terms with annotated genes: Solute transport > carrier-mediated transport > MOP superfamily > MATE family > metabolite transporter (DTX) (51); Solute transport > carrier-mediated transport > MOP superfamily > MATE family > metabolite transporter (EDS5) (2); Solute transport > carrier-mediated transport > MOP superfamily > MATE family > metal-citrate complex transporter (FRD) (5)
